Pathway: Sulfur metabolism - Delftia tsuruhatensis
KEGG pathway dts00920
Organism: Delftia tsuruhatensis (Prokaryotes > Bacteria > Betaproteobacteria > Delftia)
Genes are placed on KEGG's reference pathway by orthology. The organism may not use every step.
Class: Metabolism > Energy metabolism

Sulfur is an essential element for life and the metabolism of organic sulfur compounds plays an important role in the global sulfur cycle. Sulfur occurs in various oxidation states ranging from +6 in sulfate to -2 in sulfide (H2S). Sulfate reduction can occur in both an energy consuming assimilatory pathway and an energy producing dissimilatory pathway. The assimilatory pathway, which is found in a wide range of organisms, produces reduced sulfur compounds for the biosynthesis of S-containing amino acids and does not lead to direct excretion of sulfide. In the dissimilatory pathway, which is restricted to obligatory anaerobic bacterial and archaeal lineages, sulfate (or sulfur) is the terminal electron acceptor of the respiratory chain producing large quantities of inorganic sulfide. Both pathways start from the activation of sulfate by reaction with ATP to form adenylyl sulfate (APS). In the assimilatory pathway APS is converted to 3'-phosphoadenylyl sulfate (PAPS) and then reduced to sulfite, and sulfite is further reduced to sulfide by the assimilatory sulfite reductase. In the dissimilatory pathway APS is directly reduced to sulfite, and sulfite is further reduced to sulfide by the dissimilatory sulfite reductase. The capacity for oxidation of sulfur is quite widespread among bacteria and archaea, comprising phototrophs and chemolithoautotrophs. The SOX (sulfur-oxidation) system is a well-known sulfur oxidation pathway and is found in both photosynthetic and non-photosynthetic sulfur-oxidizing bacteria. Green sulfur bacteria and purple sulfur bacteria carry out anoxygenic photosynthesis with reduced sulfur compounds such as sulfide and elemental sulfur, as well as thiosulfate (in some species with the SOX system), as the electron donor for photoautotrophic growth. In some chemolithoautotrophic sulfur oxidizers (such as Thiobacillus denitrificans), it has been suggested that dissimilatory sulfur reduction enzymes operate in the reverse direction, forming a sulfur oxidation pathway from sulfite to APS and then to sulfate.

## Assimilatory sulfate reduction, sulfate => H2S (module M00176, complete in this genome)
Step 1: Sulfate <=> Adenylyl sulfate. ATP + Sulfate <=> Diphosphate + Adenylyl sulfate (R00529, EC 2.7.7.4). Catalysed by sulfate adenylyltransferase subunit 1: BI380_00440; sulfate adenylyltransferase subunit 2: BI380_00445.
Step 2: Adenylyl sulfate => 3'-Phosphoadenylyl sulfate. ATP + Adenylyl sulfate <=> ADP + 3'-Phosphoadenylyl sulfate (R00509, EC 2.7.1.25). Catalysed by adenylylsulfate kinase: BI380_01905.
Step 3: 3'-Phosphoadenylyl sulfate => Sulfite. Thioredoxin + 3'-Phosphoadenylyl sulfate <=> Thioredoxin disulfide + Sulfite + Adenosine 3',5'-bisphosphate (R02021, EC 1.8.4.8). Catalysed by phosphoadenosine phosphosulfate reductase: BI380_00450.
Step 4: Sulfite <=> Hydrogen sulfide. Hydrogen sulfide + 3 NADP+ + 3 H2O <=> Sulfite + 3 NADPH + 3 H+ (R00858, EC 1.8.1.2). Catalysed by sulfite reductase (NADPH) flavoprotein alpha-component: BI380_30000, BI380_24300; sulfite reductase (NADPH) hemoprotein beta-component: BI380_00460.

## Cysteine biosynthesis, serine => cysteine (module M00021, complete in this genome)
Step 1: L-Serine => O-Acetyl-L-serine. L-Serine + Acetyl-CoA <=> O-Acetyl-L-serine + CoA (R00586, EC 2.3.1.30). Catalysed by serine O-acetyltransferase: BI380_12715, BI380_26120.
Step 2: O-Acetyl-L-serine + Hydrogen sulfide => L-Cysteine. O-Acetyl-L-serine + Hydrogen sulfide <=> L-Cysteine + Acetate (R00897, EC 2.5.1.47). Catalysed by cysteine synthase: BI380_17225, BI380_29480.

## Dimethylsulfoniopropionate (DMSP) degradation, demethylation pathway, DMSP => methanethiol (module M00990, partly present)
Step 1: S,S-Dimethyl-beta-propiothetin => 3-(Methylthio)propanoate. Reaction R10333. No gene is listed for this step.
Step 2: 3-(Methylthio)propanoate => 3-(Methylthio)propanoyl-CoA. ATP + 3-(Methylthio)propanoate + CoA <=> AMP + Diphosphate + 3-(Methylthio)propanoyl-CoA (R10820, EC 6.2.1.44). Catalysed by 3-(methylthio)propionyl---CoA ligase: BI380_02215, BI380_31585, BI380_30070.
Step 3: 3-(Methylthio)propanoyl-CoA => 3-(Methylthio)acryloyl-CoA. 3-(Methylthio)propanoyl-CoA + Acceptor <=> 3-(Methylthio)acryloyl-CoA + Reduced acceptor (R11130, EC 1.3.99.41). Catalysed by 3-(methylsulfanyl)propanoyl-CoA dehydrogenase: BI380_12270, BI380_13545, BI380_18000.
Step 4: 3-(Methylthio)acryloyl-CoA => Methanethiol + Acetaldehyde. Reaction R10936. No gene is listed for this step.

## Further reactions
  Sulfite => Sulfate. Sulfite + Oxygen + H2O <=> Sulfate + Hydrogen peroxide (R00533, EC 1.8.3.1). Catalysed by sulfite oxidase: BI380_22010.
  O-Succinyl-L-homoserine + Hydrogen sulfide => Succinate + L-Homocysteine. O-Succinyl-L-homoserine + Hydrogen sulfide <=> L-Homocysteine + Succinate (R01288, EC 2.5.1.-). Catalysed by O-succinylhomoserine sulfhydrylase: BI380_32080.
  Hydrogen sulfide => Polysulfide. n Hydrogen sulfide + n Quinone <=> Polysulfide + n Hydroquinone (R10152, EC 1.8.5.4). Catalysed by sulfide:quinone oxidoreductase: BI380_12520.
  Thiosulfate => Sulfite. Thiosulfate + Cyanide ion <=> Sulfite + Thiocyanate (R01931, EC 2.8.1.1). Catalysed by thiosulfate/3-mercaptopyruvate sulfurtransferase: BI380_29525, BI380_13045, BI380_11465.
  Tetrathionate => Thiosulfate. Tetrathionate + 2 e- <=> 2 Thiosulfate (R10150). Catalysed by tetrathionate reductase subunit A: BI380_06985; tetrathionate reductase subunit B: BI380_06975; tetrathionate reductase subunit C: BI380_06980.
  L-Homoserine => O-Succinyl-L-homoserine. Succinyl-CoA + L-Homoserine <=> CoA + O-Succinyl-L-homoserine (R01777, EC 2.3.1.46). Catalysed by homoserine O-acetyltransferase/O-succinyltransferase: BI380_21725.
  Alkanesulfonate => Sulfite. Alkanesulfonate + Reduced FMN + Oxygen <=> Aldehyde + FMN + Sulfite + H2O (R07210, EC 1.14.14.5). Catalysed by FMN reductase: BI380_11515, BI380_15790; alkanesulfonate monooxygenase: BI380_00525, BI380_15805.
  Methanesulfonic acid => Sulfite. Methanesulfonic acid + Reduced FMN + Oxygen <=> FMN + Sulfite + H2O + Formaldehyde (R10206, EC 1.14.14.34, 1.14.14.5). Catalysed by FMN reductase: BI380_11515, BI380_15790; alkanesulfonate monooxygenase: BI380_00525, BI380_15805.

## Other genes on the map
  BI380_00780: thiosulfate transporter subunit [K02048]
  BI380_00510: sulfate transporter subunit [K23163]
  BI380_00785: sulfate ABC transporter permease subunit CysT [K02046]
  BI380_00790: sulfate ABC transporter permease subunit CysW [K02047]
  BI380_00795: sulfate ABC transporter ATP-binding protein [K02045; EC 7.3.2.3]
  BI380_00515: ABC transporter substrate-binding protein [K15553]
  BI380_00520: aliphatic sulfonate ABC transporter substrate-binding protein [K15553]
  BI380_31175: ABC transporter substrate-binding protein [K15553]
  BI380_26990: ABC transporter substrate-binding protein [K15553]
  BI380_26985: sulfonate ABC transporter permease [K15554]
  BI380_00530: ABC transporter permease [K15554]
  BI380_00535: sulfonate ABC transporter ATP-binding protein [K15555; EC 7.6.2.14]
  BI380_26980: ABC transporter [K15555; EC 7.6.2.14]

## Modules complete in this genome
  Cysteine biosynthesis, serine => cysteine (M00021)
  Assimilatory sulfate reduction, sulfate => H2S (M00176)
